Organism: Morganella psychrotolerans. Proteins placed by automatic annotation (unreviewed entries).

Sub-pathway: UDP-N-acetyl-alpha-D-glucosamine from N-acetyl-alpha-D-glucosamine 1-phosphate
Step 1 of 1: UDP-N-acetylglucosamine diphosphorylase (EC 2.7.7.23); glucosamine-1-phosphate N-acetyltransferase (EC 2.3.1.157). Genes: glmU (AYY18_14550, A0A1B8HSY5)
  N-acetyl-alpha-D-glucosamine 1-phosphate + UTP + H(+) = UDP-N-acetyl-alpha-D-glucosamine + diphosphate [RHEA:13509]
  alpha-D-glucosamine 1-phosphate + acetyl-CoA = N-acetyl-alpha-D-glucosamine 1-phosphate + CoA + H(+) [RHEA:13725]

Pathway: UDP-N-acetyl-alpha-D-glucosamine biosynthesis (nucleotide-sugar biosynthesis) in Morganella psychrotolerans.
